A KEGG organism pathway
Organism: Acinetobacter lanii (Prokaryotes > Bacteria > other Gammaproteobacteria > Acinetobacter)
Derived from the reference map by orthology, which does not show that the pathway is active here.

[Reactions]
Geranoyl-CoA => 3-(4-Methylpent-3-en-1-yl)pent-2-enedioyl-CoA. ATP + Geranoyl-CoA + HCO3- <=> ADP + Orthophosphate + 3-(4-Methylpent-3-en-1-yl)pent-2-enedioyl-CoA (R03494, EC 6.4.1.5). Catalysed by geranyl-CoA carboxylase alpha subunit: G8D99_12450; geranyl-CoA carboxylase beta subunit: G8D99_12465.
3-(4-Methylpent-3-en-1-yl)pent-2-enedioyl-CoA => 3-Hydroxy-3-(4-methylpent-3-en-1-yl)glutaryl-CoA. 3-Hydroxy-3-(4-methylpent-3-en-1-yl)glutaryl-CoA <=> 3-(4-Methylpent-3-en-1-yl)pent-2-enedioyl-CoA + H2O (R03493, EC 4.2.1.57). Catalysed by isohexenylglutaconyl-CoA hydratase: G8D99_12455.
3-Hydroxy-3-(4-methylpent-3-en-1-yl)glutaryl-CoA => 7-Methyl-3-oxo-6-octenoyl-CoA. 3-Hydroxy-3-(4-methylpent-3-en-1-yl)glutaryl-CoA <=> 7-Methyl-3-oxo-6-octenoyl-CoA + Acetate (R08090, EC 4.1.3.4). Catalysed by hydroxymethylglutaryl-CoA lyase: G8D99_08720.
7-Methyl-3-oxo-6-octenoyl-CoA => 5-Methylhex-4-enoyl-CoA. 7-Methyl-3-oxo-6-octenoyl-CoA + CoA <=> 5-Methylhex-4-enoyl-CoA + Acetyl-CoA (R08091, EC 2.3.1.16). Catalysed by acetyl-CoA acyltransferase: fadA (G8D99_14060).
(2E)-5-Methylhexa-2,4-dienoyl-CoA => 3-Hydroxy-5-methylhex-4-enoyl-CoA. (2E)-5-Methylhexa-2,4-dienoyl-CoA + H2O <=> 3-Hydroxy-5-methylhex-4-enoyl-CoA (R08093, EC 4.2.1.17). Catalysed by enoyl-CoA hydratase: G8D99_06565, G8D99_08195, G8D99_08520; 3-hydroxyacyl-CoA dehydrogenase / enoyl-CoA hydratase / 3-hydroxybutyryl-CoA epimerase: G8D99_12335; 3-hydroxyacyl-CoA dehydrogenase / enoyl-CoA hydratase / 3-hydroxybutyryl-CoA epimerase / enoyl-CoA isomerase: fadB (G8D99_14055).
3-Hydroxy-5-methylhex-4-enoyl-CoA => 5-Methyl-3-oxo-4-hexenoyl-CoA. 3-Hydroxy-5-methylhex-4-enoyl-CoA + NAD+ <=> 5-Methyl-3-oxo-4-hexenoyl-CoA + NADH + H+ (R08094, EC 1.1.1.35). Catalysed by 3-hydroxyacyl-CoA dehydrogenase / enoyl-CoA hydratase / 3-hydroxybutyryl-CoA epimerase: G8D99_12335; 3-hydroxyacyl-CoA dehydrogenase / enoyl-CoA hydratase / 3-hydroxybutyryl-CoA epimerase / enoyl-CoA isomerase: fadB.
5-Methyl-3-oxo-4-hexenoyl-CoA => 3-Methylcrotonyl-CoA. 5-Methyl-3-oxo-4-hexenoyl-CoA + CoA <=> 3-Methylcrotonyl-CoA + Acetyl-CoA (R08095, EC 2.3.1.16). Catalysed by acetyl-CoA acyltransferase: fadA.
cis-2-Methyl-5-isopropylhexa-2,5-dienoyl-CoA => 3-Hydroxy-2,6-dimethyl-5-methylene-heptanoyl-CoA. cis-2-Methyl-5-isopropylhexa-2,5-dienoyl-CoA + H2O <=> 3-Hydroxy-2,6-dimethyl-5-methylene-heptanoyl-CoA (R06411, EC 4.2.1.17). Catalysed by enoyl-CoA hydratase: G8D99_06565, G8D99_08195, G8D99_08520; 3-hydroxyacyl-CoA dehydrogenase / enoyl-CoA hydratase / 3-hydroxybutyryl-CoA epimerase: G8D99_12335; 3-hydroxyacyl-CoA dehydrogenase / enoyl-CoA hydratase / 3-hydroxybutyryl-CoA epimerase / enoyl-CoA isomerase: fadB.
trans-2-Methyl-5-isopropylhexa-2,5-dienoyl-CoA => 3-Hydroxy-2,6-dimethyl-5-methylene-heptanoyl-CoA. trans-2-Methyl-5-isopropylhexa-2,5-dienoyl-CoA + H2O <=> 3-Hydroxy-2,6-dimethyl-5-methylene-heptanoyl-CoA (R06412, EC 4.2.1.17). Catalysed by enoyl-CoA hydratase: G8D99_06565, G8D99_08195, G8D99_08520; 3-hydroxyacyl-CoA dehydrogenase / enoyl-CoA hydratase / 3-hydroxybutyryl-CoA epimerase: G8D99_12335; 3-hydroxyacyl-CoA dehydrogenase / enoyl-CoA hydratase / 3-hydroxybutyryl-CoA epimerase / enoyl-CoA isomerase: fadB.
Links (R)-(+)-Citronellal and Citronellate. (R)-(+)-Citronellal + NAD+ + H2O <=> Citronellate + NADH + H+ (R08087, EC 1.2.1.-). Catalysed by citronellol/citronellal dehydrogenase: G8D99_11445, G8D99_12470; citronellol/citronellal dehydrogenase: G8D99_09675.
Citronellate => Citronellyl-CoA. Citronellate + CoA + ATP <=> Citronellyl-CoA + AMP + Diphosphate (R08088, EC 6.2.1.-). Catalysed by citronellyl-CoA synthetase: G8D99_13430.
Citronellyl-CoA => Geranoyl-CoA. Citronellyl-CoA + Acceptor <=> Geranoyl-CoA + Reduced acceptor (R08089, EC 1.3.99.-). Catalysed by citronellyl-CoA dehydrogenase: G8D99_12460.
Links (S)-(-)-Citronellal and Citronellate. (S)-(-)-Citronellal + NAD+ + H2O <=> Citronellate + NADH + H+ (R08096, EC 1.2.1.-). Catalysed by citronellol/citronellal dehydrogenase: G8D99_11445, G8D99_12470; citronellol/citronellal dehydrogenase: G8D99_09675.
Links beta-Citronellol and (R)-(+)-Citronellal. beta-Citronellol + NAD+ <=> (R)-(+)-Citronellal + NADH + H+ (R10125, EC 1.1.1.-). Catalysed by citronellol/citronellal dehydrogenase: G8D99_11445, G8D99_12470; citronellol/citronellal dehydrogenase: G8D99_09675.
Links (-)-Citronellol and (S)-(-)-Citronellal. (-)-Citronellol + NAD+ <=> (S)-(-)-Citronellal + NADH + H+ (R10126, EC 1.1.1.-). Catalysed by citronellol/citronellal dehydrogenase: G8D99_11445, G8D99_12470; citronellol/citronellal dehydrogenase: G8D99_09675.

Name of this pathway: Pinene, camphor and geraniol degradation - Acinetobacter lanii
KEGG pathway alj00907
Class: Metabolism > Metabolism of terpenoids and polyketides
